A KEGG organism pathway
Organism: Lytechinus pictus (painted urchin) (Eukaryotes > Animals > other Deuterostomes > Echinoderms)
Projected from a reference pathway through KEGG orthologs, so not all of it need apply to this organism.

Genes
* 129277145: casein kinase II subunit beta [K03115]
* 129253831: casein kinase II subunit alpha-like isoform X1 [K03097; EC 2.7.11.1]
* 129269412: ribosomal RNA-processing protein 7 homolog A-like [K14545]
* 129270390: U3 small nucleolar RNA-associated protein 4 homolog [K14548]
* 129277171: U3 small nucleolar RNA-associated protein 4 homolog [K14548]
* 129271977: HEAT repeat-containing protein 1-like [K14550]
* 129275198: WD repeat-containing protein 75-like isoform X1 [K14552]
* 129275208: WD repeat-containing protein 75-like isoform X1 [K14552]
* 129262052: U3 small nucleolar RNA-associated protein 18 homolog isoform X1 [K14553]
* 129272053: WD repeat-containing protein 36-like [K14554]
* 129269191: transducin beta-like protein 3 [K14555]
* 129270274: transducin beta-like protein 3 [K14555]
* 129259214: WD repeat-containing protein 3-like [K14556]
* 129277791: U3 small nucleolar RNA-associated protein 6 homolog [K14557]
* 129260689: periodic tryptophan protein 2 homolog [K14558]
* 129262200: U3 small nucleolar ribonucleoprotein protein MPP10-like [K14559]
* 129278033: U3 small nucleolar ribonucleoprotein protein IMP3-like [K14560]
* 129257238: U3 small nucleolar ribonucleoprotein protein IMP4-like [K14561]
* 129266177: rRNA 2'-O-methyltransferase fibrillarin-like [K14563; EC 2.1.1.-]
* 129273481: nucleolar protein 56-like [K14564]
* 129254272: LOW QUALITY PROTEIN: nucleolar protein 58-like [K14565]
* 129254293: LOW QUALITY PROTEIN: nucleolar protein 58-like [K14565]
* 129269324: NHP2-like protein 1 [K12845]
* 129279230: H/ACA ribonucleoprotein complex subunit DKC1-like [K11131; EC 5.4.99.-]
* 129279280: H/ACA ribonucleoprotein complex subunit DKC1-like [K11131; EC 5.4.99.-]
* 129272327: H/ACA ribonucleoprotein complex subunit 2-like protein [K11129]
* 129281290: H/ACA ribonucleoprotein complex subunit 1-like [K11128]
* 129264296: rRNA-processing protein FCF1 homolog [K14566]
* 129258989: U3 small nucleolar RNA-associated protein 14 homolog A-like [K14567]
* 129277698: LOW QUALITY PROTEIN: ribonuclease 3-like [K03685; EC 3.1.26.3]
* 129278243: ribonuclease 3-like [K03685; EC 3.1.26.3]
* 129254841: ribosomal RNA small subunit methyltransferase NEP1-like [K14568; EC 2.1.1.260]
* 129276792: ribosome biogenesis protein BMS1 homolog [K14569]
* 129268274: RNA cytidine acetyltransferase-like [K14521; EC 2.3.1.-]
* 129268294: RNA cytidine acetyltransferase-like [K14521; EC 2.3.1.-]
* 129270759: RNA 3'-terminal phosphate cyclase-like protein [K11108]
* 129270760: RNA 3'-terminal phosphate cyclase-like protein [K11108]
* 129280999: ribonucleases P/MRP protein subunit POP1-like [K01164; EC 3.1.26.5]
* 129281001: ribonucleases P/MRP protein subunit POP1-like [K01164; EC 3.1.26.5]
* 129281230: ribonuclease P protein subunit p29-like [K03538; EC 3.1.26.5]
* 129281686: ribonuclease P protein subunit p29-like [K03538; EC 3.1.26.5]
* 129275908: ribonuclease P/MRP protein subunit POP5-like [K03537; EC 3.1.26.5]
* 129274624: ribonuclease P protein subunit p25-like protein [K14525; EC 3.1.26.5]
* 129278369: ribonuclease P protein subunit p20-like [K14527; EC 3.1.26.5]
* 129272449: ribonuclease P protein subunit p30-like [K03539; EC 3.1.26.5]
* 129258628: uncharacterized protein LOC129258628 [K14530; EC 3.1.26.5]
* 129269291: uncharacterized protein LOC129269291 isoform X1 [K14570; EC 3.1.-.-]
* 129269304: uncharacterized protein LOC129269304 isoform X1 [K14570; EC 3.1.-.-]
* 129270725: oligoribonuclease, mitochondrial-like [K13288; EC 3.1.-.-]
* 129271404: oligoribonuclease, mitochondrial-like [K13288; EC 3.1.-.-]
* 129276418: 5'-3' exoribonuclease 1-like [K12618; EC 3.1.13.-]
* 129265458: 5'-3' exoribonuclease 2-like [K12619; EC 3.1.13.-]
* 129255536: GTP-binding protein 4-like [K06943]
* 129256912: uncharacterized protein LOC129256912 [K14538]
* 129264647: nuclear valosin-containing protein-like [K14571]
* 129259358: midasin-like [K14572]
* 129259359: midasin-like [K14572]
* 129283135: RNA-binding protein 28-like isoform X1 [K14573]
* 129278244: LOW QUALITY PROTEIN: RNA-binding protein NOB1-like [K11883]
* 129254359: GTP-binding nuclear protein Ran-like [K07936]
* 129264363: exportin-1-like [K14290]
* 129260768: 60S ribosomal export protein NMD3-like [K07562]
* 129265140: nuclear RNA export factor 1-like [K14284]
* 129261442: NTF2-related export protein 2-like [K14285]
* 129253772: eukaryotic translation initiation factor 6-like [K03264]
* 129254789: ribosome maturation protein SBDS-like [K14574]
* 129262475: elongation factor-like GTPase 1 [K14536; EC 3.6.5.-]
* 129275918: large subunit GTPase 1 homolog [K14539; EC 3.6.1.-]
* 129261201: ribosome biogenesis protein SPATA5-like [K14575]
* 129262525: adenylate kinase isoenzyme 6-like [K18532; EC 2.7.4.3]
* 129279868: LOW QUALITY PROTEIN: serine/threonine-protein kinase RIO1-like [K07178; EC 2.7.11.1]
* 129262230: uncharacterized protein LOC129262230 [K07179; EC 2.7.11.1]
* 129262233: uncharacterized protein LOC129262233 [K07179; EC 2.7.11.1]
* 129284202: small subunit ribosomal RNA [K01979]
* 129284203: small subunit ribosomal RNA [K01979]
* 129284204: small subunit ribosomal RNA [K01979]
* 129284205: small subunit ribosomal RNA [K01979]
* 129284206: small subunit ribosomal RNA [K01979]
* 129284201: 5.8S ribosomal RNA [K01986]
* 129284212: 5.8S ribosomal RNA [K01986]
* 129284214: 5.8S ribosomal RNA [K01986]
* 129284215: 5.8S ribosomal RNA [K01986]
* 129284216: 5.8S ribosomal RNA [K01986]
* 129284207: large subunit ribosomal RNA [K01982]
* 129284209: large subunit ribosomal RNA [K01982]
* 129284210: large subunit ribosomal RNA [K01982]
* 129284211: large subunit ribosomal RNA [K01982]
* 129284213: large subunit ribosomal RNA [K01982]
* 129281095: 5S ribosomal RNA [K01981]
* 129283578: 5S ribosomal RNA [K01981]
* 129283579: 5S ribosomal RNA [K01981]
* 129283580: 5S ribosomal RNA [K01981]
* 129283581: 5S ribosomal RNA [K01981]
* 129283582: 5S ribosomal RNA [K01981]
* 129283583: 5S ribosomal RNA [K01981]
* 129283584: 5S ribosomal RNA [K01981]
* 129283585: 5S ribosomal RNA [K01981]
* 129283586: 5S ribosomal RNA [K01981]
* 129283588: 5S ribosomal RNA [K01981]
* 129283589: 5S ribosomal RNA [K01981]
* 129283590: 5S ribosomal RNA [K01981]
* 129283591: 5S ribosomal RNA [K01981]
* 129283592: 5S ribosomal RNA [K01981]
* 129283593: 5S ribosomal RNA [K01981]
* 129283594: 5S ribosomal RNA [K01981]
* 129283595: 5S ribosomal RNA [K01981]
* 129283980: 5S ribosomal RNA [K01981]
* 129283986: 5S ribosomal RNA [K01981]
* 129283987: 5S ribosomal RNA [K01981]
* 129268923: small nucleolar RNA U3 [K14483]
* 129282311: small nucleolar RNA U3 [K14483]
* 129282312: small nucleolar RNA U3 [K14483]
* 129282313: small nucleolar RNA U3 [K14483]
* 129282322: small nucleolar RNA U3 [K14483]
* 129282325: small nucleolar RNA U3 [K14483]
* 129282326: small nucleolar RNA U3 [K14483]
* 129282327: small nucleolar RNA U3 [K14483]
* 129283969: small nucleolar RNA U3 [K14483]
* 129283971: small nucleolar RNA U3 [K14483]
* 129283972: small nucleolar RNA U3 [K14483]

Name of this pathway: Ribosome biogenesis in eukaryotes - Lytechinus pictus (painted urchin)
KEGG pathway lpic03008
Class: Genetic Information Processing > Translation

Ribosomes are the cellular factories responsible for making proteins. In eukaryotes, ribosome biogenesis involves the production and correct assembly of four rRNAs and about 80 ribosomal proteins. It requires hundreds of factors not present in the mature particle. In the absence of these proteins, ribosome biogenesis is stalled and cell growth is terminated even under optimal growth conditions. The primary pre-rRNA transcript is assembled into the 90S pre-ribosome, which contains both 40S and 60S assembly factors. Within this complex, the pre-rRNA is cleaved. pre-60S ribosomes are subjected to several sequential processing steps in the nucleoplasm involving numerous assembly intermediates before it is exported to the cytoplasm and matured into the 60S ribosomal subunit. The pre-40S ribosome is matured to the small ribosomal subunit in the cytoplasm by cleavage.
